Gut microbiome atlas model msp_1000: Peptidoglycan biosynthesis
Organism: unclassified Barnesiellaceae (metagenomic species pangenome msp_1000)
8 reactions.
The model file names no subsystems; reactions are grouped by the subsystem or pathway that their identifiers have in BiGG, VMH, KEGG or MetaCyc, so a group may be only a fragment of its pathway.

1. UDP-N-acetylmuramoyl-L-alanyl-D-glutamyl-L-lysine:alanyl-D-alanine (rxn03140), EC 6.3.2.10
   ATP + Ala-Ala + UDP-N-acetylmuramoyl-L-alanyl-D-glutamyl-L-lysine => ADP + Phosphate + H+ + UDP-N-acetylmuramoyl-L-alanyl-D-glutamyl-L-lysyl-D-alanyl-D-alanine  (cytosol)

2. UDP-N-acetylmuramoyl-L-alanyl-D-glutamyl-L-lysine:alanyl-D-alanine (rxn03141), EC 6.3.2.10
   ATP + Ala-Ala + UDP-N-acetylmuramoyl-L-alanyl-gamma-D-glutamyl-L-lysine => ADP + Phosphate + H+ + UDPMurAc(oyl-L-Ala-D-gamma-Glu-L-Lys-D-Ala-D-Ala)  (cytosol)

3. UDPMurAc(oyl-L-Ala-D-gamma-Glu-L-Lys-D-Ala-D-Ala):undecaprenyl- (rxn03903), EC 2.7.8.13
   Undecaprenylphosphate + UDPMurAc(oyl-L-Ala-D-gamma-Glu-L-Lys-D-Ala-D-Ala) <=> UMP + MurAc(oyl-L-Ala-D-gamma-Glu-L-Lys-D-Ala-D-Ala)-diphospho- undecaprenol  (cytosol)

4. UDPMurAc(oyl-L-Ala-D-gamma-Glu-L-Lys-D-Ala-D-Ala):undecaprenyl- (rxn03904), EC 2.7.8.13
   Undecaprenylphosphate + UDP-N-acetylmuramoyl-L-alanyl-D-glutamyl-6-carboxy-L-lysyl-D-alanyl- D-alanine <=> UMP + Undecaprenyl-diphospho-N-acetylmuramoyl-L-alanyl-D-glutamyl-meso-2-6-diaminopimeloyl-D-alanyl-D-alanine  (cytosol)

5. UDP-N-acetylglucosamine-N-acetylmuramyl-(pentapeptide)pyrophosphoryl-undecaprenol N-acetylglucosamine transferase (rxn03408), EC 2.4.1.227
   UDP-N-acetylglucosamine + Undecaprenyl-diphospho-N-acetylmuramoyl-L-alanyl-D-glutamyl-meso-2-6-diaminopimeloyl-D-alanyl-D-alanine <=> UDP + Undecaprenyl-diphospho-N-acetylmuramoyl--N-acetylglucosamine-L-ala-D-glu-meso-2-6-diaminopimeloyl-D-ala-D-ala  (cytosol)

6. UDP-N-acetylglucosamine-N-acetylmuramyl-(pentapeptide)pyrophosphoryl-undecaprenol N-acetylglucosamine transferase (rxn03933), EC 2.4.1.227
   UDP-N-acetylglucosamine + MurAc(oyl-L-Ala-D-gamma-Glu-L-Lys-D-Ala-D-Ala)-diphospho- undecaprenol <=> UDP + Undecaprenyl-diphospho-N-acetylmuramoyl-(N-acetylglucosamine)-L-alanyl-gamma-D-glutamyl-L-lysyl-D-alanyl-D-alanine  (cytosol)

7. Undecaprenyl-diphospho-N-acetylmuramoyl-(N-acetylglucosamine)- (rxn03407), EC 6.3.1.2
   ATP + NH3 + Undecaprenyl-diphospho-N-acetylmuramoyl-(N-acetylglucosamine)-L-alanyl-gamma-D-glutamyl-L-lysyl-D-alanyl-D-alanine => ADP + Phosphate + H+ + Undecaprenyl-diphospho-N-acetylmuramoyl-(N-acetylglucosamine)-L-alanyl-D-isoglutaminyl-L-lysyl-D-alanyl-D-alanine  (cytosol)

8. Undecaprenyl-diphosphate phosphohydrolase (rxn03901), EC 3.6.1.27
   H2O + Bactoprenyl diphosphate => Phosphate + H+ + Undecaprenylphosphate  (cytosol)